# RNA processing > organelle machinery > pre-mRNA splicing > plastidial RNA splicing > group-II intron splicing > RNA helicase (ISE2)

Organism: Phyllostachys edulis
Source: MapMan bin assignment (PLAZA 5.0)

Genes assigned to this bin (2):
- PH02Gene01091
- PH02Gene04872

Identifier: 16.11.4.1.1.3
Parent bin: RNA processing > organelle machinery > pre-mRNA splicing > plastidial RNA splicing > group-II intron splicing
